phaeogem Halopteris paniculata: L-valine biosynthesis
Organism: Halopteris paniculata
4 reactions and 9 genes.

1. (S)-2-acetolactate pyruvate-lyase (carboxylating)
   H+ + 2 pyruvate -> (S)-2-acetolactate + CO2  (cytosol)
   Genes: (H_paniculata_contig57601_13336_1) or (H_paniculata_contig50766_12359_1)

2. (R)-2,3-Dihydroxy-3-methylbutanoate:NADP+ oxidoreductase (isomerizing)
   (S)-2-acetolactate + NADPH + H+ -> (2R)-2,3-dihydroxy-3-methylbutanoate + NADP+  (cytosol)
   Genes: (H_paniculata_contig581_13409_1) or (H_paniculata_contig2845_7760_1)

3. (R)-2,3-Dihydroxy-3-methylbutanoate hydro-lyase
   (2R)-2,3-dihydroxy-3-methylbutanoate -> 3-methyl-2-oxobutanoate + H2O  (cytosol)
   Genes: H_paniculata_contig4057_10488_1

4. L-Valine:2-oxoglutarate aminotransferase
   L-valine + 2-oxoglutarate <-> L-glutamate + 3-methyl-2-oxobutanoate  (cytosol)
   Genes: (H_paniculata_contig11753_1121_1) or (H_paniculata_contig181_4376_1) or (H_paniculata_contig6625_14500_1) or (H_paniculata_contig2395_6480_1)